LOC103859682 targets (part 2 of 2)
Brassica rapa, PlantRegMap

Genes with the motif in their promoter, continued:
LOC103852153, LOC103852164, LOC103852165, LOC103852167, LOC103852171, LOC103852176, LOC103852235, LOC103852278, LOC103852343, LOC103852348, LOC103852375, LOC103852377, LOC103852399, LOC103852551, LOC103852577, LOC103852638, LOC103852672, LOC103852714, LOC103852725, LOC103852777, LOC103852780, LOC103852842, LOC103852919, LOC103852968, LOC103853008,
LOC103853027, LOC103853088, LOC103853137, LOC103853155, LOC103853203, LOC103853211, LOC103853218, LOC103853226, LOC103853231, LOC103853240, LOC103853245, LOC103853257, LOC103853266, LOC103853276, LOC103853299, LOC103853336, LOC103853337, LOC103853367, LOC103853371, LOC103853413, LOC103853422, LOC103853457, LOC103853464, LOC103853469, LOC103853504,
LOC103853508, LOC103853516, LOC103853527, LOC103853551, LOC103853559, LOC103853603, LOC103853685, LOC103853688, LOC103853700, LOC103853737, LOC103853754, LOC103853829, LOC103853831, LOC103853857, LOC103853859, LOC103853871, LOC103853903, LOC103853904, LOC103853928, LOC103853987, LOC103853988, LOC103853997, LOC103854011, LOC103854015, LOC103854106,
LOC103854114, LOC103854160, LOC103854213, LOC103854243, LOC103854276, LOC103854349, LOC103854350, LOC103854353, LOC103854354, LOC103854370, LOC103854407, LOC103854420, LOC103854423, LOC103854427, LOC103854435, LOC103854442, LOC103854448, LOC103854469, LOC103854470, LOC103854478, LOC103854511, LOC103854514, LOC103854524, LOC103854547, LOC103854554,
LOC103854570, LOC103854575, LOC103854579, LOC103854583, LOC103854654, LOC103854670, LOC103854672, LOC103854703, LOC103854705, LOC103854771, LOC103854797, LOC103854808, LOC103854898, LOC103854912, LOC103854914, LOC103854940, LOC103854942, LOC103854943, LOC103854968, LOC103854982, LOC103854993, LOC103855011, LOC103855040, LOC103855059, LOC103855085,
LOC103855102, LOC103855111, LOC103855135, LOC103855195, LOC103855214, LOC103855215, LOC103855220, LOC103855258, LOC103855275, LOC103855296, LOC103855297, LOC103855327, LOC103855353, LOC103855358, LOC103855398, LOC103855399, LOC103855405, LOC103855416, LOC103855455, LOC103855458, LOC103855478, LOC103855502, LOC103855518, LOC103855542, LOC103855544,
LOC103855570, LOC103855578, LOC103855607, LOC103855651, LOC103855654, LOC103855684, LOC103855707, LOC103855713, LOC103855714, LOC103855730, LOC103855752, LOC103855763, LOC103855776, LOC103855785, LOC103855789, LOC103855793, LOC103855799, LOC103855811, LOC103855833, LOC103855840, LOC103855845, LOC103855860, LOC103855867, LOC103855922, LOC103855927,
LOC103855929, LOC103855936, LOC103855939, LOC103855973, LOC103855977, LOC103855984, LOC103855988, LOC103855991, LOC103856098, LOC103856125, LOC103856164, LOC103856168, LOC103856249, LOC103856291, LOC103856301, LOC103856302, LOC103856312, LOC103856361, LOC103856362, LOC103856377, LOC103856378, LOC103856380, LOC103856430, LOC103856431, LOC103856456,
LOC103856462, LOC103856512, LOC103856545, LOC103856588, LOC103856593, LOC103856674, LOC103856678, LOC103856689, LOC103856717, LOC103856761, LOC103856810, LOC103856814, LOC103856835, LOC103856869, LOC103856889, LOC103856897, LOC103856901, LOC103856902, LOC103856921, LOC103856937, LOC103856952, LOC103856954, LOC103856976, LOC103856985, LOC103857007,
LOC103857077, LOC103857128, LOC103857179, LOC103857182, LOC103857198, LOC103857201, LOC103857204, LOC103857222, LOC103857241, LOC103857242, LOC103857243, LOC103857269, LOC103857297, LOC103857305, LOC103857317, LOC103857342, LOC103857361, LOC103857363, LOC103857402, LOC103857487, LOC103857524, LOC103857534, LOC103857554, LOC103857595, LOC103857597,
LOC103857606, LOC103857607, LOC103857611, LOC103857671, LOC103857681, LOC103857685, LOC103857686, LOC103857698, LOC103857709, LOC103857745, LOC103857754, LOC103857775, LOC103857785, LOC103857820, LOC103857846, LOC103857877, LOC103857938, LOC103857998, LOC103858048, LOC103858066, LOC103858108, LOC103858112, LOC103858114, LOC103858120, LOC103858136,
LOC103858145, LOC103858193, LOC103858196, LOC103858241, LOC103858246, LOC103858294, LOC103858296, LOC103858341, LOC103858415, LOC103858419, LOC103858438, LOC103858469, LOC103858470, LOC103858515, LOC103858540, LOC103858562, LOC103858578, LOC103858583, LOC103858625, LOC103858643, LOC103858785, LOC103858799, LOC103858814, LOC103858836, LOC103858863,
LOC103858885, LOC103858887, LOC103858900, LOC103858908, LOC103858915, LOC103858947, LOC103858979, LOC103859028, LOC103859040, LOC103859044, LOC103859047, LOC103859055, LOC103859060, LOC103859100, LOC103859102, LOC103859132, LOC103859260, LOC103859267, LOC103859268, LOC103859270, LOC103859286, LOC103859287, LOC103859288, LOC103859319, LOC103859320,
LOC103859322, LOC103859323, LOC103859331, LOC103859358, LOC103859409, LOC103859410, LOC103859414, LOC103859542, LOC103859554, LOC103859570, LOC103859578, LOC103859687, LOC103859688, LOC103859748, LOC103859752, LOC103859754, LOC103859759, LOC103859761, LOC103859765, LOC103859770, LOC103859808, LOC103859825, LOC103859830, LOC103859835, LOC103859864,
LOC103859886, LOC103859887, LOC103859949, LOC103859974, LOC103860014, LOC103860065, LOC103860076, LOC103860081, LOC103860141, LOC103860151, LOC103860155, LOC103860158, LOC103860255, LOC103860256, LOC103860275, LOC103860312, LOC103860322, LOC103860330, LOC103860341, LOC103860352, LOC103860383, LOC103860407, LOC103860412, LOC103860438, LOC103860480,
LOC103860557, LOC103860558, LOC103860572, LOC103860633, LOC103860635, LOC103860654, LOC103860662, LOC103860716, LOC103860771, LOC103860782, LOC103860803, LOC103860822, LOC103860837, LOC103860892, LOC103860950, LOC103860975, LOC103860996, LOC103861040, LOC103861112, LOC103861113, LOC103861118, LOC103861136, LOC103861160, LOC103861172, LOC103861214,
LOC103861244, LOC103861275, LOC103861294, LOC103861382, LOC103861421, LOC103861426, LOC103861452, LOC103861459, LOC103861470, LOC103861512, LOC103861569, LOC103861578, LOC103861685, LOC103861735, LOC103861747, LOC103861764, LOC103861799, LOC103861824, LOC103861834, LOC103861889, LOC103861949, LOC103861994, LOC103862001, LOC103862009, LOC103862015,
LOC103862030, LOC103862034, LOC103862101, LOC103862140, LOC103862163, LOC103862165, LOC103862233, LOC103862240, LOC103862248, LOC103862267, LOC103862295, LOC103862307, LOC103862325, LOC103862368, LOC103862412, LOC103862486, LOC103862490, LOC103862496, LOC103862582, LOC103862637, LOC103862644, LOC103862645, LOC103862709, LOC103862717, LOC103862730,
LOC103862804, LOC103862850, LOC103862851, LOC103862967, LOC103862969, LOC103863044, LOC103863088, LOC103863089, LOC103863092, LOC103863124, LOC103863145, LOC103863158, LOC103863221, LOC103863245, LOC103863267, LOC103863277, LOC103863311, LOC103863315, LOC103863320, LOC103863384, LOC103863405, LOC103863420, LOC103863423, LOC103863424, LOC103863425,
LOC103863426, LOC103863427, LOC103863428, LOC103863434, LOC103863467, LOC103863493, LOC103863495, LOC103863507, LOC103863592, LOC103863604, LOC103863649, LOC103863654, LOC103863685, LOC103863754, LOC103863796, LOC103863808, LOC103863841, LOC103863853, LOC103863874, LOC103863880, LOC103863920, LOC103863944, LOC103863952, LOC103863997, LOC103864015,
LOC103864046, LOC103864047, LOC103864074, LOC103864110, LOC103864169, LOC103864187, LOC103864199, LOC103864255, LOC103864256, LOC103864263, LOC103864265, LOC103864292, LOC103864305, LOC103864351, LOC103864356, LOC103864394, LOC103864421, LOC103864425, LOC103864521, LOC103864525, LOC103864596, LOC103864672, LOC103864673, LOC103864677, LOC103864679,
LOC103864688, LOC103864699, LOC103864796, LOC103864801, LOC103864840, LOC103864851, LOC103864853, LOC103864859, LOC103864869, LOC103864885, LOC103864943, LOC103865019, LOC103865051, LOC103865085, LOC103865115, LOC103865156, LOC103865160, LOC103865170, LOC103865182, LOC103865183, LOC103865282, LOC103865283, LOC103865311, LOC103865385, LOC103865406,
LOC103865413, LOC103865477, LOC103865526, LOC103865527, LOC103865559, LOC103865588, LOC103865589, LOC103865604, LOC103865646, LOC103865652, LOC103865658, LOC103865663, LOC103865677, LOC103865722, LOC103865723, LOC103865740, LOC103865774, LOC103865786, LOC103865796, LOC103865799, LOC103865833, LOC103865835, LOC103865836, LOC103865863, LOC103865880,
LOC103865936, LOC103865949, LOC103865985, LOC103865991, LOC103866031, LOC103866088, LOC103866104, LOC103866117, LOC103866118, LOC103866131, LOC103866143, LOC103866175, LOC103866217, LOC103866237, LOC103866252, LOC103866297, LOC103866301, LOC103866309, LOC103866316, LOC103866366, LOC103866382, LOC103866388, LOC103866446, LOC103866451, LOC103866480,
LOC103866496, LOC103866501, LOC103866504, LOC103866525, LOC103866532, LOC103866538, LOC103866559, LOC103866569, LOC103866572, LOC103866593, LOC103866607, LOC103866620, LOC103866626, LOC103866668, LOC103866672, LOC103866682, LOC103866694, LOC103866697, LOC103866714, LOC103866772, LOC103866782, LOC103866783, LOC103866795, LOC103866806, LOC103866814,
LOC103866834, LOC103866840, LOC103866853, LOC103866854, LOC103866896, LOC103866897, LOC103866907, LOC103866935, LOC103866953, LOC103866956, LOC103866964, LOC103866967, LOC103866981, LOC103866990, LOC103867004, LOC103867010, LOC103867038, LOC103867039, LOC103867114, LOC103867148, LOC103867171, LOC103867174, LOC103867175, LOC103867184, LOC103867185,
LOC103867212, LOC103867272, LOC103867276, LOC103867308, LOC103867310, LOC103867335, LOC103867391, LOC103867396, LOC103867407, LOC103867435, LOC103867469, LOC103867470, LOC103867502, LOC103867525, LOC103867559, LOC103867561, LOC103867581, LOC103867589, LOC103867702, LOC103867715, LOC103867727, LOC103867818, LOC103867839, LOC103867877, LOC103867903,
LOC103867933, LOC103867968, LOC103868013, LOC103868030, LOC103868060, LOC103868065, LOC103868098, LOC103868237, LOC103868259, LOC103868264, LOC103868301, LOC103868307, LOC103868359, LOC103868364, LOC103868377, LOC103868378, LOC103868382, LOC103868431, LOC103868442, LOC103868471, LOC103868498, LOC103868499, LOC103868500, LOC103868521, LOC103868567,
LOC103868617, LOC103868618, LOC103868629, LOC103868639, LOC103868649, LOC103868673, LOC103868691, LOC103868719, LOC103868740, LOC103868760, LOC103868901, LOC103868902, LOC103868908, LOC103868920, LOC103868925, LOC103868926, LOC103868931, LOC103868936, LOC103868939, LOC103868950, LOC103868951, LOC103868954, LOC103868982, LOC103869084, LOC103869103,
LOC103869122, LOC103869129, LOC103869160, LOC103869214, LOC103869265, LOC103869284, LOC103869367, LOC103869420, LOC103869435, LOC103869449, LOC103869541, LOC103869566, LOC103869567, LOC103869578, LOC103869584, LOC103869595, LOC103869601, LOC103869615, LOC103869623, LOC103869626, LOC103869630, LOC103869664, LOC103869703, LOC103869709, LOC103869718,
LOC103869740, LOC103869796, LOC103869815, LOC103869821, LOC103869852, LOC103869861, LOC103869882, LOC103869890, LOC103869914, LOC103869918, LOC103869929, LOC103869950, LOC103869958, LOC103870001, LOC103870011, LOC103870041, LOC103870063, LOC103870067, LOC103870088, LOC103870104, LOC103870152, LOC103870196, LOC103870251, LOC103870253, LOC103870261,
LOC103870262, LOC103870264, LOC103870284, LOC103870293, LOC103870294, LOC103870301, LOC103870308, LOC103870353, LOC103870366, LOC103870442, LOC103870443, LOC103870457, LOC103870468, LOC103870491, LOC103870493, LOC103870525, LOC103870528, LOC103870529, LOC103870533, LOC103870544, LOC103870563, LOC103870568, LOC103870596, LOC103870619, LOC103870637,
LOC103870658, LOC103870661, LOC103870662, LOC103870666, LOC103870675, LOC103870714, LOC103870778, LOC103870802, LOC103870806, LOC103870837, LOC103870852, LOC103870888, LOC103870893, LOC103870894, LOC103870915, LOC103870927, LOC103870929, LOC103870942, LOC103870973, LOC103870976, LOC103870978, LOC103870988, LOC103871000, LOC103871013, LOC103871018,
LOC103871046, LOC103871047, LOC103871111, LOC103871124, LOC103871151, LOC103871190, LOC103871228, LOC103871246, LOC103871282, LOC103871359, LOC103871371, LOC103871373, LOC103871386, LOC103871408, LOC103871434, LOC103871552, LOC103871554, LOC103871620, LOC103871628, LOC103871642, LOC103871662, LOC103871734, LOC103871789, LOC103871856, LOC103871858,
LOC103871868, LOC103871898, LOC103871921, LOC103872035, LOC103872038, LOC103872079, LOC103872080, LOC103872088, LOC103872090, LOC103872117, LOC103872122, LOC103872129, LOC103872144, LOC103872171, LOC103872226, LOC103872273, LOC103872275, LOC103872304, LOC103872305, LOC103872306, LOC103872332, LOC103872338, LOC103872390, LOC103872401, LOC103872462,
LOC103872473, LOC103872539, LOC103872548, LOC103872564, LOC103872566, LOC103872567, LOC103872571, LOC103872606, LOC103872613, LOC103872617, LOC103872635, LOC103872647, LOC103872658, LOC103872665, LOC103872679, LOC103872715, LOC103872721, LOC103872735, LOC103872763, LOC103872767, LOC103872778, LOC103872803, LOC103872808, LOC103872835, LOC103872842,
LOC103872855, LOC103872891, LOC103872974, LOC103873043, LOC103873046, LOC103873049, LOC103873088, LOC103873089, LOC103873111, LOC103873112, LOC103873170, LOC103873171, LOC103873180, LOC103873215, LOC103873221, LOC103873276, LOC103873310, LOC103873318, LOC103873356, LOC103873364, LOC103873393, LOC103873407, LOC103873416, LOC103873463, LOC103873515,
LOC103873536, LOC103873563, LOC103873580, LOC103873595, LOC103873700, LOC103873710, LOC103873726, LOC103873727, LOC103873732, LOC103873755, LOC103873761, LOC103873807, LOC103873833, LOC103873859, LOC103873861, LOC103873881, LOC103873902, LOC103873923, LOC103873951, LOC103873976, LOC103873984, LOC103874027, LOC103874040, LOC103874045, LOC103874048,
LOC103874059, LOC103874086, LOC103874111, LOC103874134, LOC103874225, LOC103874226, LOC103874251, LOC103874301, LOC103874302, LOC103874303, LOC103874316, LOC103874327, LOC103874375, LOC103874382, LOC103874426, LOC103874429, LOC103874437, LOC103874445, LOC103874470, LOC103874487, LOC103874489, LOC103874490, LOC103874510, LOC103874531, LOC103874539,
LOC103874540, LOC103874560, LOC103874566, LOC103874586, LOC103874624, LOC103874646, LOC103874743, LOC103874799, LOC103874831, LOC103874872, LOC103874878, LOC103874907, LOC103874909, LOC103874926, LOC103874928, LOC103874936, LOC103874938, LOC103874969, LOC103874985, LOC103875030, LOC103875123, LOC103875164, LOC103875186, LOC103875210, LOC103875220,
LOC103875226, LOC103875287, LOC103875289, LOC103875290, LOC103875353, LOC103875380, LOC103875394, LOC103875395, LOC103875408, LOC103875430, LOC103875451, LOC103875454, TRNAA-AGC, TRNAA-CGC, TRNAA-UGC, TRNAC-GCA, TRNAD-GUC, TRNAE-CUC, TRNAG-GCC, TRNAG-UCC, TRNAH-GUG, TRNAL-AAG, TRNAL-CAG, TRNAN-GUU, TRNAP-UGG,
TRNAQ-CUG, TRNAQ-UUG, TRNAR-CCU, TRNAS-AGA, TRNAS-CGA, TRNAS-GCU, TRNAS-UGA, TRNASTOP-CUA, TRNAT-AGU, TRNAT-CGU, TRNAV-AAC, TRNAV-UAC, TRNAW-CCA
